Organism: Tessaracoccus oleiagri. Proteins placed by automatic annotation (unreviewed entries).

Sub-pathway: D-glyceraldehyde 3-phosphate and beta-D-fructose 6-phosphate from D-ribose 5-phosphate and D-xylulose 5-phosphate (non-oxidative stage)
Step 2 of 3: transaldolase (EC 2.2.1.2). Genes: tal (SAMN04488242_0440, A0A1G9HPK7)
  D-sedoheptulose 7-phosphate + D-glyceraldehyde 3-phosphate = D-erythrose 4-phosphate + beta-D-fructose 6-phosphate [RHEA:17053]

Sub-pathway: D-ribulose 5-phosphate from D-glucose 6-phosphate (oxidative stage)
Step 1 of 3: glucose-6-phosphate dehydrogenase (NADP(+)) (EC 1.1.1.49); glucose-6-phosphate dehydrogenase [NAD(P)(+)] (EC 1.1.1.363). Genes: zwf (SAMN04488242_2161, A0A1G9LMS4)
  D-glucose 6-phosphate + NADP(+) = 6-phospho-D-glucono-1,5-lactone + NADPH + H(+) [RHEA:15841]
Step 2 of 3: 6-phosphogluconolactonase (EC 3.1.1.31). Genes: pgl (SAMN04488242_2159, A0A1G9LLE5)
  6-phospho-D-glucono-1,5-lactone + H2O = 6-phospho-D-gluconate + H(+) [RHEA:12556]
Step 3 of 3: phosphogluconate dehydrogenase (NADP(+)-dependent, decarboxylating) (EC 1.1.1.44). Genes: SAMN04488242_0835 (A0A1G9IB39)
  6-phospho-D-gluconate + NADP(+) = D-ribulose 5-phosphate + CO2 + NADPH [RHEA:10116]

Pathway: pentose phosphate pathway (carbohydrate degradation) in Tessaracoccus oleiagri.
